One subsystem of AGORA2 Coprococcus eutactus ERR1022477, a genome-scale metabolic model of Coprococcus eutactus ERR1022477, version 2.01: 8 reactions and 9 genes.

- ATP + alpha-D-Ribose 5-phosphate <=> AMP + H+ + 5-Phospho-alpha-D-ribose 1-diphosphate in the cytosol. Phosphoribosylpyrophosphate Synthetase (EC 2.7.6.1), encoded by ERR1022477.contigs.RAST.CDS.351.
- alpha-D-Ribose 5-phosphate <=> D-ribulose 5-phosphate(2-) in the cytosol. Ribose-5-Phosphate Isomerase (EC 5.3.1.6), encoded by ERR1022477.contigs.RAST.CDS.1341.
- D-ribulose 5-phosphate(2-) <=> D-xylulose 5-phosphate(2-) in the cytosol. Ribulose 5-Phosphate 3-Epimerase (EC 5.1.3.1), encoded by ERR1022477.contigs.RAST.CDS.1974.
- alpha-D-Ribose 5-phosphate + D-xylulose 5-phosphate(2-) <=> Glyceraldehyde 3-phosphate + Sedoheptulose 7-phosphate in the cytosol. Transketolase (EC 2.2.1.1), encoded by ERR1022477.contigs.RAST.CDS.1856 or ERR1022477.contigs.RAST.CDS.1855.
- Glyceraldehyde 3-phosphate + Sedoheptulose 7-phosphate <=> D-Erythrose 4-phosphate + D-Fructose 6-phosphate in the cytosol. Transaldolase (EC 2.2.1.2), no gene assigned.
- Sedoheptulose 1,7-bisphosphate <=> Dihydroxyacetone phosphate + D-Erythrose 4-phosphate in the cytosol. Sedoheptulose 1,7-bisphosphate D-glyceraldehyde-3-phosphate-lyase (EC 4.1.2.13), encoded by ERR1022477.contigs.RAST.CDS.807.
- D-Erythrose 4-phosphate + D-xylulose 5-phosphate(2-) <=> D-Fructose 6-phosphate + Glyceraldehyde 3-phosphate in the cytosol. Transketolase (EC 2.2.1.1), encoded by ERR1022477.contigs.RAST.CDS.1856 or ERR1022477.contigs.RAST.CDS.1855.
- ATP + Sedoheptulose 7-phosphate => ADP + H+ + Sedoheptulose 1,7-bisphosphate in the cytosol. ATPSedoheptulose 7-phosphate 1-phosphotransferase (EC 2.7.1.11), encoded by ERR1022477.contigs.RAST.CDS.1332 or ERR1022477.contigs.RAST.CDS.289 or ERR1022477.contigs.RAST.CDS.2651.

Subsystem: Pentose phosphate pathway